MapMan bin: Cell cycle organisation > organelle division > plastid division > peptidoglycan system
Species: Cenchrus purpureus
Database: MapMan bin assignment (PLAZA 5.0)
Identifier: 13.6.1.8
Parent bin: Cell cycle organisation > organelle division > plastid division
Child terms with annotated genes: Cell cycle organisation > organelle division > plastid division > peptidoglycan system > UDP-N-acetylmuramic acid pentapeptide formation (4); Cell cycle organisation > organelle division > plastid division > peptidoglycan system > GlcNAc:UDP-N-acetylmuramic acid pentapeptide-PP-undecaprenol formation (3)

Cell cycle organisation > organelle division > plastid division > peptidoglycan system > UDP-N-acetylmuramic acid pentapeptide formation (4):
- GWHGAORA005777
- GWHGAORA028251
- GWHGAORA050038
- GWHGAORA052894

Cell cycle organisation > organelle division > plastid division > peptidoglycan system > GlcNAc:UDP-N-acetylmuramic acid pentapeptide-PP-undecaprenol formation (3):
- GWHGAORA032741
- GWHGAORA034105
- GWHGAORA040829
